Organism: Pyronema omphalodes CBS 100304. Proteins placed by automatic annotation (unreviewed entries).

Sub-pathway: alpha-D-mannose 1-phosphate from D-fructose 6-phosphate
Step 1 of 2: mannose-6-phosphate isomerase (EC 5.3.1.8). Genes: PCON_13258 (U4LL69)
  D-mannose 6-phosphate = D-fructose 6-phosphate [RHEA:12356]
Step 2 of 2: phosphomannomutase (EC 5.4.2.8). Genes: PCON_02449 (U4KY31)
  alpha-D-mannose 1-phosphate = D-mannose 6-phosphate [RHEA:11140]

Sub-pathway: GDP-alpha-D-mannose from alpha-D-mannose 1-phosphate (GTP route)
Step 1 of 1: mannose-1-phosphate guanylyltransferase (EC 2.7.7.13). Genes: PCON_13956 (U4LLY7)
  alpha-D-mannose 1-phosphate + GTP + H(+) = GDP-alpha-D-mannose + diphosphate [RHEA:15229]

Not placed at a step:
Other members. Genes: PCON_10259 (U4L4J9)

Pathway: GDP-alpha-D-mannose biosynthesis (nucleotide-sugar biosynthesis) in Pyronema omphalodes CBS 100304.
